# Peptidoglycan biosynthesis - Bradyrhizobium dasycarpae
KEGG pathway bdy00550
Organism: Bradyrhizobium dasycarpae (Prokaryotes > Bacteria > Alphaproteobacteria > Bradyrhizobium)
Genes are placed on KEGG's reference pathway by orthology. The organism may not use every step.
Only part of this genome's gene assignments is listed here.
Class: Metabolism > Glycan biosynthesis and metabolism

Reactions:
  UDP-N-acetylmuramoyl-L-alanyl-gamma-D-glutamyl-L-lysine + D-Alanyl-D-alanine => UDPMurNAc(oyl-L-Ala-D-gamma-Glu-L-Lys-D-Ala-D-Ala). ATP + UDP-N-acetylmuramoyl-L-alanyl-gamma-D-glutamyl-L-lysine + D-Alanyl-D-alanine <=> ADP + Orthophosphate + UDPMurNAc(oyl-L-Ala-D-gamma-Glu-L-Lys-D-Ala-D-Ala) (R04573, EC 6.3.2.10). Catalysed by UDP-N-acetylmuramoyl-tripeptide--D-alanyl-D-alanine ligase: murF (ACETMP_30830).
  UDP-N-acetylmuramoyl-L-alanyl-gamma-D-glutamyl-meso-2,6-diaminopimelate + D-Alanyl-D-alanine => UDP-N-acetylmuramoyl-L-alanyl-D-glutamyl-6-carboxy-L-lysyl-D-alanyl-D-alanine. ATP + UDP-N-acetylmuramoyl-L-alanyl-gamma-D-glutamyl-meso-2,6-diaminopimelate + D-Alanyl-D-alanine <=> ADP + Orthophosphate + UDP-N-acetylmuramoyl-L-alanyl-D-glutamyl-6-carboxy-L-lysyl-D-alanyl-D-alanine (R04617, EC 6.3.2.10). Catalysed by UDP-N-acetylmuramoyl-tripeptide--D-alanyl-D-alanine ligase: murF.
  D-Alanine <=> D-Alanyl-D-alanine. ATP + 2 D-Alanine <=> ADP + Orthophosphate + D-Alanyl-D-alanine (R01150, EC 6.3.2.4). Catalysed by D-alanine-D-alanine ligase: ACETMP_30865.

Other genes on the map:
  pbpC (ACETMP_06125): penicillin-binding protein 1C [K05367; EC 2.4.99.28]
